Fatty acid beta-oxidation in Caballeronia ptereochthonis

Class: Lipid metabolism. Proteins placed by automatic annotation (unreviewed entries).

Member: long-chain-acyl-CoA dehydrogenase (EC 1.3.8.8); medium-chain acyl-CoA dehydrogenase (EC 1.3.8.7). Genes: AWB83_04810 (A0A158CY33)
  a long-chain 2,3-saturated fatty acyl-CoA + oxidized [electron-transfer flavoprotein] + H(+) = a long-chain (2E)-enoyl-CoA + reduced [electron-transfer flavoprotein] [RHEA:17721]
  a medium-chain 2,3-saturated fatty acyl-CoA + oxidized [electron-transfer flavoprotein] + H(+) = a medium-chain (2E)-enoyl-CoA + reduced [electron-transfer flavoprotein] [RHEA:14477]
Member: 3-hydroxyacyl-CoA dehydrogenase (EC 1.1.1.35). Genes: AWB83_01625 (A0A158ABN4), AWB83_03134 (A0A158BD81), AWB83_05753 (A0A158DQ29), AWB83_06321 (A0A158E235)
  a (3S)-3-hydroxyacyl-CoA + NAD(+) = a 3-oxoacyl-CoA + NADH + H(+) [RHEA:22432]
